Organism: Fragaria vesca
Source: MapMan bin assignment (PLAZA 5.0)

Genes assigned to this bin (1):
- FvH4_3g29430

MapMan bin: Protein translocation > mitochondrion > inner mitochondrion membrane TIM translocation system > phosphatase component Tim50
Identifier: 23.2.3.7
Parent bin: Protein translocation > mitochondrion > inner mitochondrion membrane TIM translocation system
